Pathway: Polycyclic aromatic hydrocarbon degradation - Mycolicibacterium tokaiense
KEGG pathway mty00624
Organism: Mycolicibacterium tokaiense (Prokaryotes > Bacteria > Actinomycetota > Mycolicibacterium)
Projected from a reference pathway through KEGG orthologs, so not all of it need apply to this organism.
Class: Metabolism > Xenobiotics biodegradation and metabolism

Reactions:
  Phthalate => cis-4,5-Dihydroxycyclohexa-1(6),2-diene-1,2-dicarboxylate. Phthalate + Oxygen + NADH + H+ <=> cis-4,5-Dihydroxycyclohexa-1(6),2-diene-1,2-dicarboxylate + NAD+ (R03630, EC 1.14.12.7). Catalysed by phthalate 4,5-dioxygenase reductase component: MTOK_27240.
  2-Carboxybenzaldehyde => Phthalate. 2-Carboxybenzaldehyde + NAD+ + H2O <=> Phthalate + NADH + H+ (R05643, EC 1.2.1.78). Catalysed by 2-formylbenzoate dehydrogenase: dhaS (MTOK_55630).
